Organism: Rhodospirillum centenum SW. Proteins placed by automatic annotation (unreviewed entries).

Other members. Genes: mtnN (RC1_0642, B6IRJ1)

Pathway: L-methionine biosynthesis via salvage pathway (amino-acid biosynthesis) in Rhodospirillum centenum SW.
